Organism: Solanum tuberosum
Source: MapMan bin assignment (Mercator4 v7, UniTato)

Genes assigned to this bin (1):
- Soltu.DM.03G015690

MapMan bin: Photosynthesis > photophosphorylation > photosystem II > assembly > assembly factor *(LPA2)
Identifier: 1.1.1.3.2
Parent bin: Photosynthesis > photophosphorylation > photosystem II > assembly
